Gut microbiome atlas model msp_1836: Pantothenate and CoA biosynthesis
Organism: unclassified Muribaculaceae (metagenomic species pangenome msp_1836)
11 reactions.
The model file names no subsystems; reactions are grouped by the subsystem or pathway that their identifiers have in BiGG, VMH, KEGG or MetaCyc, so a group may be only a fragment of its pathway.

- 2 Pyruvate + H+ -> CO2 + ALCTT in the cytosol. 2-Acetolactate pyruvate-lyase (carboxylating) (EC 2.2.1.6, 4.1.3.18), no gene assigned.
- NADPH + H+ + ALCTT -> NADP + 2,3-Dihydroxy-isovalerate in the cytosol. 2,3-Dihydroxy-3-methylbutanoate:NADP+ oxidoreductase (isomerizing) (EC 1.1.1.86), no gene assigned.
- 2,3-Dihydroxy-isovalerate -> H2O + 3-Methyl-2-oxobutanoate in the cytosol. 2,3-Dihydroxy-3-methylbutanoate hydro-lyase (EC 4.2.1.9), no gene assigned.
- H2O + 3-Methyl-2-oxobutanoate + 5-10-Methylenetetrahydrofolate <-> Tetrahydrofolate + 2-Dehydropantoate in the cytosol. 5,10-Methylenetetrahydrofolate:3-methyl-2-oxobutanoate (EC 2.1.2.11), no gene assigned.
- ATP + Pantetheine -> ADP + Phosphopantetheine in the cytosol. ATP:pantothenate 4'-phosphotransferase (EC 2.7.1.33, 2.7.1.34), no gene assigned.
- ATP + Phosphopantetheine <-> PPi + Dephospho-CoA in the cytosol. ATP:pantetheine-4'-phosphate adenylyltransferase (EC 2.7.7.3), no gene assigned.
- ATP + Dephospho-CoA -> ADP + CoA in the cytosol. ATP:dephospho-CoA 3'-phosphotransferase (EC 2.7.1.24), no gene assigned.
- ATP + N-Pantothenoylcysteine <-> ADP + (R)-4'-Phosphopantothenoyl-L-cysteine in the cytosol. ATP:pantothenate 4'-phosphotransferase (EC 2.7.1.33), no gene assigned.
- H+ + (R)-4'-Phosphopantothenoyl-L-cysteine -> CO2 + Phosphopantetheine in the cytosol. N-[(R)-4'-Phosphopantothenoyl]-L-cysteine carboxy-lyase (EC 4.1.1.36), no gene assigned.
- ATP + PAN -> ADP + 4-phosphopantothenate in the cytosol. ATP:pantothenate 4'-phosphotransferase (EC 2.7.1.33), no gene assigned.
- CTP + L-Cysteine + 4-phosphopantothenate -> PPi + CMP + (R)-4'-Phosphopantothenoyl-L-cysteine in the cytosol. phosphopantothenate-cysteine ligase (EC 6.3.2.5), no gene assigned.